A KEGG organism pathway
Organism: Eulemur rufifrons (Bennett's brown lemur) (Eukaryotes > Animals > Mammals > Primates)
Genes are placed on KEGG's reference pathway by orthology. The organism may not use every step.
Only part of this genome's gene assignments is listed here.

[Interactions and regulation (reference wiring, genes placed by orthology)]
* APAF1 activates CASP9.
* CASP9 activates CASP3.
* TARDBP inhibits NDUFV1 group (NDUFV1, NDUFV2, NDUFV3, NDUFA2, NDUFA3, NDUFA5, NDUFA6, NDUFA8, NDUFA9, NDUFA10, NDUFAB1, NDUFA12, NDUFA13, NDUFB1, NDUFB2, NDUFB3, NDUFB5, NDUFB7, NDUFB8, NDUFB9, NDUFB10, NDUFB11, NDUFS1, NDUFS2, NDUFS3, NDUFS4, NDUFS5, NDUFS6, NDUFS8, NDUFC1, NDUFC2, 138391321 [NDUFAB1], 138400334 [NDUFB7], 138375271 [NDUFS5]).
* BCL2 binds SOD1.
* SOD1 activates Superoxide/Hydrogen peroxide/Peroxynitrite.
* SOD1 inhibits BCL2, TOMM40/TOMM40L and VDAC1.
* SOD1 indirectly inhibits SDHA group (SDHA, SDHB, SDHC, SDHD, 138398071 [SDHC]) and COX4I1 group (COX4I1, COX4I2, COX5A, COX5B, COX6A2, COX6A1, COX6B1, COX6B2, COX6C, COX7A1, COX7A2, COX7A2L, COX7B, COX7C, COX8C, 138396955 [COX5B]).
* Superoxide/Hydrogen peroxide/Peroxynitrite inhibits SLC1A2.
* ALS2 binds RAC1.
* ALS2 has lost its interaction with RAB5A.
* NOS2 activates Nitric oxide.
* PINK1 activates PRKN.
* The complex of TBK1 + TANK activates SMCR8 by phosphorylation.
* The complex of TBK1 + TANK has lost its interaction with OPTN and SQSTM1.
* SQSTM1 has lost its interaction with MAP1LC3B group (MAP1LC3B, MAP1LC3C, MAP1LC3A, 138396722 [MAP1LC]).
* OPTN has lost its interaction with MAP1LC3B group.
* MTOR inhibits the complex of ULK1/ULK2 + ATG13 + ATG101 by phosphorylation.
* The complex of C9orf72 + WDR41 + SMCR8 activates RAB8A.
* RAB1A has lost its interaction with C9orf72.
* C9orf72 has lost its interaction with the complex of ULK1/ULK2 + ATG13 + ATG101.
* ATG2A/ATG2B binds WIPI1/WIPI2.
* SOD1 inhibits the complex of PSMA6 group (PSMA6, PSMA2, PSMA4, PSMA8, PSMA7, PSMA5, PSMA1, PSMA3, PSMB6, PSMB7, PSMB3, PSMB2, PSMB5, PSMB1, PSMB4) + PSMC2 group (PSMC2, PSMC1, PSMC6, PSMC3, PSMD2, PSMD1, PSMD3, PSMD12, PSMD11, PSMD6, PSMD7, PSMD13, PSMD4, PSMD14, PSMD8, ADRM1, SEM1) by phosphorylation.
* SOD1 has lost its interaction with PPP3CB group (PPP3CB, PPP3CC, PPP3CA, PPP3R2, PPP3R1).
* SOD1 inhibits DERL1.
* PPP3CB group has lost its interaction with TARDBP.
* TARDBP indirectly inhibits the complex of PSMA6 group + PSMC2 group.
* The complex of ULK1/ULK2 + ATG13 + ATG101 activates the complex of BECN1 + PIK3R4 + NRBF2 + PIK3C3 + ATG14 by phosphorylation.
* The complex of BECN1 + PIK3R4 + NRBF2 + PIK3C3 + ATG14 activates 1-Phosphatidyl-1D-myo-inositol 3-phosphate.
* 1-Phosphatidyl-1D-myo-inositol 3-phosphate activates WIPI1/WIPI2.
* NCBP1 binds RNA.
* ALYREF binds RNA.
* NXT1 binds RNA.
* SRSF3/SRSF7 binds RNA.
* The complex of PRKN + HDAC6 activates TARDBP by ubiquitination.
* TARDBP has lost its interaction with RNA.
* FUS has lost its interaction with RNA.
* ATXN2L/ATXN2 has lost its interaction with RNA.
* HNRNPA1 group (HNRNPA1, HNRNPA3, HNRNPA2B1, 138374484 [HNRNPA1_3], 138376018 [HNRNPA1_3], 138383900 [HNRNPA1_3], 138390122 [HNRNPA1_3]) has lost its interaction with RNA.
* L-Glutamate activates GRIA1 group (GRIA1, GRIA2, GRIN1, GRIN2A, GRIN2D).
* SOD1 inhibits HSPA5 by phosphorylation.
* HSPA5 inhibits ATF6, ERN1 and EIF2AK3 by phosphorylation.
* ERN1 activates XBP1 and TRAF2.
* TRAF2 activates MAP3K5 and 138383871 [CASP12].
* ATF6 induces expression of DDIT3.
* EIF2AK3 activates EIF2S1.
* EIF2S1 activates ATF4/138376966 [ATF4].
* ATF4/138376966 [ATF4] induces expression of DDIT3.
* CHCHD10 has lost its interaction with TARDBP.
* VAPB inhibits ATF6 by phosphorylation.
* TNF activates TNFRSF1A/TNFRSF1B.
* TNFRSF1A/TNFRSF1B activates DAXX.
* DAXX activates MAP3K5.
* MAP3K5 activates MAP2K3 and MAP2K6 by phosphorylation.
* MAP2K6 activates MAPK13 group (MAPK13, MAPK14, MAPK11, MAPK12) by phosphorylation.
* MAPK13 group phosphorylates NEFL, NEFM and NEFH.
* NEFH inhibits KIF5C group (KIF5C, KIF5B, KIF5A, KLC3, KLC2, KLC4, KLC1).
* NEFM inhibits KIF5C group.
* NEFL inhibits KIF5C group.
* MAP2K3 activates MAPK13 group by phosphorylation.
* NOS1 activates Nitric oxide.
* NRG2/NRG3/NRG4 has lost its interaction with ERBB4.
* Copper activates SOD1.
* SOD1 activates Hydrogen peroxide.
* GPX2 group (GPX2, GPX1, GPX7, GPX3, GPX8, GPX5, GPX6) activates H2O.
* CAT activates H2O.
* SOD1 activates Hydroxyl radical.
* Hydroxyl radical inhibits NEFL, NEFM and NEFH.
* SOD1 inhibits NEFL.
* PRPH binds NEFL, NEFM and NEFH.
* SOD1 inhibits the complex of DCTN1 group (DCTN1, DCTN2, DCTN3, DCTN4, DCTN6, ACTR1A, ACTR1B, ACTR10) + DNAH11 group (DNAH11, DNAH7, DNAH1, DNAH12, DNAH17, DNAH9, DNAH2, DNAH14, DNAH3, DNAH8, DNAH5, DNAH6, DNAH10, DNAI1, DNAL1, DNAL4).

[Genes]
* SDHA (138398396): succinate dehydrogenase (ubiquinone) flavoprotein subunit [K00234; EC 1.3.5.1]
* SDHB (138390477): succinate dehydrogenase (ubiquinone) iron-sulfur subunit [K00235; EC 1.3.5.1]
* SDHC (138389820): succinate dehydrogenase (ubiquinone) cytochrome b560 subunit [K00236]
* 138398071: succinate dehydrogenase (ubiquinone) cytochrome b560 subunit [K00236]
* SDHD (138383826): succinate dehydrogenase (ubiquinone) membrane anchor subunit [K00237]
* UQCRFS1 (138374369): ubiquinol-cytochrome c reductase iron-sulfur subunit [K00411; EC 7.1.1.8]
* CYC1 (138381562): ubiquinol-cytochrome c reductase cytochrome c1 subunit [K00413]
* UQCRC1 (138386877): ubiquinol-cytochrome c reductase core subunit 1 [K00414]
* UQCRC2 (138394647): ubiquinol-cytochrome c reductase core subunit 2 [K00415]
* UQCRH (138389491): ubiquinol-cytochrome c reductase subunit 6 [K00416]
* UQCRQ (138393030): ubiquinol-cytochrome c reductase subunit 8 [K00418]
* UQCR10 (138401547): ubiquinol-cytochrome c reductase subunit 9 [K00419]
* GPX2 (138380683): glutathione peroxidase [K00432; EC 1.11.1.9]
* GPX1 (138386891): glutathione peroxidase [K00432; EC 1.11.1.9]
* GPX7 (138389526): glutathione peroxidase [K00432; EC 1.11.1.9]
* GPX3 (138393202): glutathione peroxidase [K00432; EC 1.11.1.9]
* GPX8 (138398217): glutathione peroxidase [K00432; EC 1.11.1.9]
* GPX5 (138399107): glutathione peroxidase [K00432; EC 1.11.1.9]
* GPX6 (138399108): glutathione peroxidase [K00432; EC 1.11.1.9]
* PIK3C3 (138383316): phosphatidylinositol 3-kinase [K00914; EC 2.7.1.137]
* APAF1 (138397488): apoptotic protease-activating factor [K02084]
* ATP5PB (138390136): F-type H+-transporting ATPase subunit b [K02127]
* ATP5MC3 (138384983): F-type H+-transporting ATPase subunit c [K02128]
* ATP5MC1 (138391487): F-type H+-transporting ATPase subunit c [K02128]
* ATP5MC2 (138396393): F-type H+-transporting ATPase subunit c [K02128]
* ATP5F1A (138383461): F-type H+-transporting ATPase subunit alpha [K02132]
* ATP5F1B (138396668): F-type H+-transporting ATPase subunit beta [K02133; EC 7.1.2.2]
* ATP5F1D (138373895): F-type H+-transporting ATPase subunit delta [K02134]
* 138385787: F-type H+-transporting ATPase subunit delta [K02134]
* 138378269: LOW QUALITY PROTEIN: ATP synthase subunit gamma, mitochondrial-like [K02136]
* ATP5PO (138386106): F-type H+-transporting ATPase subunit O [K02137]
* ATP5PD (138391744): F-type H+-transporting ATPase subunit d [K02138]
* BAD (138385370): Bcl-2-antagonist of cell death [K02158]
* BAX (138374713): apoptosis regulator BAX [K02159]
* BCL2 (138383246): apoptosis regulator Bcl-2 [K02161]
* CASP3 (138399057): caspase 3 [K02187; EC 3.4.22.56]
* COX4I1 (138374015): cytochrome c oxidase subunit 4 [K02263]
* COX4I2 (138401193): cytochrome c oxidase subunit 4 [K02263]
* COX5A (138374462): cytochrome c oxidase subunit 5a [K02264]
* 138396955: cytochrome c oxidase subunit 5B, mitochondrial [K02265]
* COX5B (138399885): cytochrome c oxidase subunit 5B, mitochondrial [K02265]
* COX6A2 (138394550): cytochrome c oxidase subunit 6a [K02266]
* COX6A1 (138401713): cytochrome c oxidase subunit 6a [K02266]
* COX6B1 (138374692): cytochrome c oxidase subunit 6b [K02267]
* COX6B2 (138375005): cytochrome c oxidase subunit 6b [K02267]
* COX6C (138381722): cytochrome c oxidase subunit 6c [K02268]
* COX7A1 (138374867): cytochrome c oxidase subunit 7a [K02270]
* COX7A2 (138395461): cytochrome c oxidase subunit 7a [K02270]
* COX7A2L (138399700): cytochrome c oxidase subunit 7a [K02270]
* COX7B (138378274): cytochrome c oxidase subunit 7b [K02271]
* COX7C (138398188): cytochrome c oxidase subunit 7c [K02272]
* COX8C (138380815): cytochrome c oxidase subunit 8 [K02273]
* DAXX (138395017): death-associated protein 6 [K02308]
* PSMA1 (138384252): 20S proteasome subunit alpha 6 [K02725; EC 3.4.25.1]
* PSMA2 (138377067): 20S proteasome subunit alpha 2 [K02726; EC 3.4.25.1]
* PSMA3 (138394940): 20S proteasome subunit alpha 7 [K02727; EC 3.4.25.1]
* PSMA4 (138374205): 20S proteasome subunit alpha 3 [K02728; EC 3.4.25.1]
* PSMA5 (138390170): 20S proteasome subunit alpha 5 [K02729; EC 3.4.25.1]
* PSMA6 (138394553): 20S proteasome subunit alpha 1 [K02730; EC 3.4.25.1]
* PSMA8 (138383352): 20S proteasome subunit alpha 4 [K02731; EC 3.4.25.1]
* PSMA7 (138400831): 20S proteasome subunit alpha 4 [K02731; EC 3.4.25.1]
* PSMB1 (138396069): 20S proteasome subunit beta 6 [K02732; EC 3.4.25.1]
* PSMB2 (138389356): 20S proteasome subunit beta 4 [K02734; EC 3.4.25.1]
* PSMB3 (138391519): 20S proteasome subunit beta 3 [K02735; EC 3.4.25.1]
* PSMB4 (138390011): 20S proteasome subunit beta 7 [K02736; EC 3.4.25.1]
* PSMB5 (138378138): 20S proteasome subunit beta 5 [K02737; EC 3.4.25.1]
* PSMB6 (138392549): 20S proteasome subunit beta 1 [K02738; EC 3.4.25.1]
* PSMB7 (138388490): 20S proteasome subunit beta 2 [K02739; EC 3.4.25.1]
* PSMD2 (138387988): 26S proteasome regulatory subunit N1 [K03028]
* PSMD4 (138390832): 26S proteasome regulatory subunit N10 [K03029]
* PSMD14 (138385984): 26S proteasome regulatory subunit N11 [K03030]
* PSMD8 (138374302): 26S proteasome regulatory subunit N12 [K03031]
* PSMD1 (138385136): 26S proteasome regulatory subunit N2 [K03032]
* PSMD3 (138392105): 26S proteasome regulatory subunit N3 [K03033]
* PSMD12 (138391714): 26S proteasome regulatory subunit N5 [K03035]
* PSMD11 (138391353): 26S proteasome regulatory subunit N6 [K03036]
* PSMD6 (138386972): 26S proteasome regulatory subunit N7 [K03037]
* PSMD7 (138402109): 26S proteasome regulatory subunit N8 [K03038]
* PSMD13 (138385465): 26S proteasome regulatory subunit N9 [K03039]
* PSMC2 (138377363): 26S proteasome regulatory subunit T1 [K03061]
* PSMC1 (138380792): 26S proteasome regulatory subunit T2 [K03062]
* PSMC6 (138380132): 26S proteasome regulatory subunit T4 [K03064]
* PSMC3 (138384380): 26S proteasome regulatory subunit T5 [K03065]
* TNF (138395379): tumor necrosis factor superfamily, member 2 [K03156]
* TNFRSF1A (138397212): tumor necrosis factor receptor superfamily member 1A [K03158]
* TRAF2 (138388576): TNF receptor-associated factor 2 [K03173; EC 2.3.2.27]
* EIF2S1 (138380691): translation initiation factor 2 subunit 1 [K03237]
* CAT (138385245): catalase [K03781; EC 1.11.1.6]
* NDUFS1 (138383269): NADH dehydrogenase (ubiquinone) Fe-S protein 1 [K03934; EC 7.1.1.2]
* NDUFS2 (138390748): NADH dehydrogenase (ubiquinone) Fe-S protein 2 [K03935; EC 7.1.1.2]
* NDUFS3 (138385276): NADH dehydrogenase (ubiquinone) Fe-S protein 3 [K03936; EC 7.1.1.2]
* NDUFS4 (138398183): NADH dehydrogenase (ubiquinone) Fe-S protein 4 [K03937]
* 138375271: NADH dehydrogenase (ubiquinone) Fe-S protein 5 [K03938]
* NDUFS5 (138389399): NADH dehydrogenase (ubiquinone) Fe-S protein 5 [K03938]
* NDUFS6 (138397933): NADH dehydrogenase (ubiquinone) Fe-S protein 6 [K03939]
* NDUFS8 (138385399): NADH dehydrogenase (ubiquinone) Fe-S protein 8 [K03941; EC 7.1.1.2]
* NDUFV1 (138384675): NADH dehydrogenase (ubiquinone) flavoprotein 1 [K03942; EC 7.1.1.2]
* NDUFV2 (138383392): NADH dehydrogenase (ubiquinone) flavoprotein 2 [K03943; EC 7.1.1.2]
* NDUFV3 (138386062): NADH dehydrogenase (ubiquinone) flavoprotein 3 [K03944]
* NDUFA2 (138392915): NADH dehydrogenase (ubiquinone) 1 alpha subcomplex subunit 2 [K03946]
* NDUFA3 (138374853): NADH dehydrogenase (ubiquinone) 1 alpha subcomplex subunit 3 [K03947]
* NDUFA5 (138377231): NADH dehydrogenase (ubiquinone) 1 alpha subcomplex subunit 5 [K03949]
* NDUFA6 (138396914): NADH dehydrogenase (ubiquinone) 1 alpha subcomplex subunit 6 [K03950]
* NDUFA8 (138387534): NADH dehydrogenase (ubiquinone) 1 alpha subcomplex subunit 8 [K03952]
* NDUFA9 (138396528): NADH dehydrogenase (ubiquinone) 1 alpha subcomplex subunit 9 [K03953]
* NDUFA10 (138381317): NADH dehydrogenase (ubiquinone) 1 alpha subcomplex subunit 10 [K03954]
* 138391321: NADH dehydrogenase (ubiquinone) 1 alpha/beta subcomplex 1, acyl-carrier protein [K03955]
* NDUFAB1 (138394237): NADH dehydrogenase (ubiquinone) 1 alpha/beta subcomplex 1, acyl-carrier protein [K03955]
* NDUFB1 (138380802): NADH dehydrogenase (ubiquinone) 1 beta subcomplex subunit 1 [K03957]
* NDUFB2 (138376849): NADH dehydrogenase (ubiquinone) 1 beta subcomplex subunit 2 [K03958]
* NDUFB3 (138383732): NADH dehydrogenase (ubiquinone) 1 beta subcomplex subunit 3 [K03959]
* NDUFB5 (138386469): NADH dehydrogenase (ubiquinone) 1 beta subcomplex subunit 5 [K03961]
* NDUFB7 (138389112): NADH dehydrogenase (ubiquinone) 1 beta subcomplex subunit 7 [K03963]
* 138400334: NADH dehydrogenase (ubiquinone) 1 beta subcomplex subunit 7 [K03963]
* NDUFB8 (138376084): NADH dehydrogenase (ubiquinone) 1 beta subcomplex subunit 8 [K03964]
* NDUFB9 (138381640): NADH dehydrogenase (ubiquinone) 1 beta subcomplex subunit 9 [K03965]
* NDUFB10 (138394384): NADH dehydrogenase (ubiquinone) 1 beta subcomplex subunit 10 [K03966]
* NDUFC1 (138399160): NADH dehydrogenase (ubiquinone) 1 subunit C1 [K03967]
* NDUFC2 (138383972): NADH dehydrogenase (ubiquinone) 1 subunit C2 [K03968]
* PPP3CB (138376633): serine/threonine-protein phosphatase 2B catalytic subunit [K04348; EC 3.1.3.16]
* PPP3CC (138393730): serine/threonine-protein phosphatase 2B catalytic subunit [K04348; EC 3.1.3.16]
* PPP3CA (138393934): serine/threonine-protein phosphatase 2B catalytic subunit [K04348; EC 3.1.3.16]
* 138376966: cyclic AMP-dependent transcription factor ATF-4 [K04374]
* ATF4 (138396412): cyclic AMP-dependent transcription factor ATF-4 [K04374]
* RAC1 (138394525): Ras-related C3 botulinum toxin substrate 1 [K04392]
* CASP9 (138389168): caspase 9 [K04399; EC 3.4.22.62]
* MAP3K5 (138395142): mitogen-activated protein kinase kinase kinase 5 [K04426; EC 2.7.11.25]
* MAP2K3 (138391846): mitogen-activated protein kinase kinase 3 [K04432; EC 2.7.12.2]
* MAP2K6 (138392214): mitogen-activated protein kinase kinase 6 [K04433; EC 2.7.12.2]
* MAPK13 (138395244): p38 MAP kinase [K04441; EC 2.7.11.24]
* MAPK14 (138395533): p38 MAP kinase [K04441; EC 2.7.11.24]
* MAPK11 (138396253): p38 MAP kinase [K04441; EC 2.7.11.24]
* MAPK12 (138397578): p38 MAP kinase [K04441; EC 2.7.11.24]
* TP53 (138391902): tumor protein p53 [K04451]
* DDIT3 (138396341): DNA damage-inducible transcript 3 [K04452]
* UBQLN2 (138377864): ubiquilin [K04523]
* UBQLN3 (138384132): ubiquilin [K04523]
* UBQLN1 (138388344): ubiquilin [K04523]
* UBQLN4 (138390784): ubiquilin [K04523]
* PRKN (138395074): parkin [K04556; EC 2.3.2.31]
* SOD1 (138387860): superoxide dismutase, Cu-Zn family [K04565; EC 1.15.1.1]
* CCS (138385418): copper chaperone for superoxide dismutase [K04569]
* 138378486: Bcl-2-like 1 (apoptosis regulator Bcl-X) [K04570]
* BCL2L1 (138400811): Bcl-2-like 1 (apoptosis regulator Bcl-X) [K04570]
* NEFL (138393717): neurofilament light polypeptide [K04572]
* NEFM (138393718): neurofilament medium polypeptide (neurofilament 3) [K04573]
* NEFH (138401869): neurofilament heavy polypeptide [K04574]
* ALS2 (138393615): amyotrophic lateral sclerosis 2 protein [K04575]
* DCTN1 (138400020): dynactin 1 [K04648]
* BID (138396792): BH3 interacting domain death agonist [K04726]
* 138383871: caspase 12 [K04741; EC 3.4.22.-]
* ERBB4 (138387245): receptor tyrosine-protein kinase erbB-4 [K05085; EC 2.7.10.1]
* TNFRSF1B (138389159): tumor necrosis factor receptor superfamily member 1B [K05141]
* GRIA1 (138393191): glutamate receptor 1 [K05197]
* GRIA2 (138399059): glutamate receptor 2 [K05198]
* GRIN1 (138387699): glutamate receptor ionotropic, NMDA 1 [K05208]
* GRIN2A (138394311): glutamate receptor ionotropic, NMDA 2A [K05209]
* GRIN2D (138374536): glutamate receptor ionotropic, NMDA 2D [K05212]
* TBK1 (138396361): TANK-binding kinase 1 [K05410; EC 2.7.11.10]
* NRG2 (138393069): neuregulin 2 [K05456]
* NRG3 (138376246): neuregulin 3 [K05457]
* NRG4 (138374262): neuregulin 4 [K05458]
* SLC1A2 (138384337): solute carrier family 1 (glial high affinity glutamate transporter), member 2 [K05613]
* PINK1 (138390491): PTEN induced putative kinase 1 [K05688; EC 2.7.11.1]
* ACTG1 (138392272): actin beta/gamma 1 [K05692]
* ACTB (138394537): actin beta/gamma 1 [K05692]
* PFN2 (138386592): profilin [K05759]
* PFN3 (138387063): profilin [K05759]
* PFN1 (138392552): profilin [K05759]
* PFN4 (138400286): profilin [K05759]
* VDAC1 (138392876): voltage-dependent anion channel protein 1 [K05862]
* PPP3R2 (138387451): serine/threonine-protein phosphatase 2B regulatory subunit [K06268]
* PPP3R1 (138399601): serine/threonine-protein phosphatase 2B regulatory subunit [K06268]
* ADRM1 (138401197): 26S proteasome regulatory subunit N13 [K06691]
* MTOR (138390449): serine/threonine-protein kinase mTOR [K07203; EC 2.7.11.1]
* 138401504: tubulin alpha-3 chain-like [K07374]
* 138399114: tubulin beta-2A chain isoform X1 [K07375]
* PRPH (138396871): peripherin [K07607]
* RAB1A (138400190): Ras-related protein Rab-1A [K07874]
* RAB5A (138386712): Ras-related protein Rab-5A [K07887]
* RAB8A (138399881): Ras-related protein Rab-8A [K07901]
* ULK2 (138392428): serine/threonine-protein kinase ULK2 [K08269; EC 2.7.11.1]
* ATG13 (138385258): autophagy-related protein 13 [K08331]
* PIK3R4 (138386689): phosphoinositide-3-kinase, regulatory subunit 4 [K08333; EC 2.7.11.1]
* BECN1 (138391613): beclin [K08334]
* ERN1 (138392196): serine/threonine-protein kinase/endoribonuclease IRE1 [K08852; EC 2.7.11.1, 3.1.26.-]
* EIF2AK3 (138399541): eukaryotic translation initiation factor 2-alpha kinase 3 [K08860; EC 2.7.11.1]
* XBP1 (138401566): X box-binding protein 1 [K09027]
* ATF6 (138390740): cyclic AMP-dependent transcription factor ATF-6 alpha [K09054]
* TPR (138375743): nucleoprotein TPR [K09291]
* HSPA5 (138388492): endoplasmic reticulum chaperone BiP [K09490; EC 5.6.1.10]
* KIF5C (138374641): kinesin family member 5 (plus-end-directed kinesin ATPase) [K10396; EC 5.6.1.3]
* KIF5B (138375246): kinesin family member 5 (plus-end-directed kinesin ATPase) [K10396; EC 5.6.1.3]
* KIF5A (138396475): kinesin family member 5 (plus-end-directed kinesin ATPase) [K10396; EC 5.6.1.3]
* KLC3 (138374986): kinesin light chain [K10407]
* KLC2 (138385423): kinesin light chain [K10407]
* KLC4 (138395739): kinesin light chain [K10407]
* KLC1 (138396733): kinesin light chain [K10407]
* DNAH11 (138377488): dynein axonemal heavy chain [K10408]
* DNAH7 (138383939): dynein axonemal heavy chain [K10408]
* DNAH1 (138386928): dynein axonemal heavy chain [K10408]
* DNAH12 (138386950): dynein axonemal heavy chain [K10408]
* DNAH17 (138392256): dynein axonemal heavy chain [K10408]
* DNAH9 (138392474): dynein axonemal heavy chain [K10408]
* DNAH2 (138392509): dynein axonemal heavy chain [K10408]
* DNAH14 (138393438): dynein axonemal heavy chain [K10408]
* DNAH3 (138394232): dynein axonemal heavy chain [K10408]
* DNAH8 (138395115): dynein axonemal heavy chain [K10408]
* DNAH5 (138397920): dynein axonemal heavy chain [K10408]
* DNAH6 (138399689): dynein axonemal heavy chain [K10408]
* DNAH10 (138401692): dynein axonemal heavy chain [K10408]
* DNAI1 (138388395): dynein axonemal intermediate chain 1 [K10409]
* DNAL1 (138380716): dynein axonemal light chain 1 [K10411]
* DNAL4 (138396591): dynein axonemal light chain 4 [K10412]
* DCTN2 (138397411): dynactin 2 [K10424]
* DCTN3 (138387370): dynactin 3 [K10425]
* DCTN4 (138393207): dynactin 4 [K10426]
* DCTN6 (138393767): dynactin 6 [K10428]
* MAP1LC3B (138373889): microtubule-associated protein 1 light chain [K10435]
* MAP1LC3C (138393364): microtubule-associated protein 1 light chain [K10435]
* 138396722: microtubule-associated protein 1 light chain [K10435]
* MAP1LC3A (138400765): microtubule-associated protein 1 light chain [K10435]
* SETX (138388539): ATP-dependent RNA/DNA helicase, senataxin [K10706; EC 5.6.2.5, 5.6.2.3]
* VAPB (138401223): vesicle-associated membrane protein-associated protein B [K10707]
* SEM1 (138377311): 26 proteasome complex subunit DSS1 [K10881]
* NDUFB11 (138378164): NADH dehydrogenase (ubiquinone) 1 beta subcomplex subunit 11 [K11351]
* NDUFA12 (138396748): NADH dehydrogenase (ubiquinone) 1 alpha subcomplex subunit 12 [K11352]
* NDUFA13 (138399747): NADH dehydrogenase (ubiquinone) 1 alpha subcomplex subunit 13 [K11353]
* HDAC6 (138377903): histone deacetylase 6 [K11407; EC 3.5.1.98]
* TOMM40 (138374140): mitochondrial import receptor subunit TOM40 [K11518]
* TOMM40L (138390746): mitochondrial import receptor subunit TOM40 [K11518]
* DERL1 (138381289): Derlin-1 [K11519]
* RGPD4 (138399965): E3 SUMO-protein ligase RanBP2 [K12172; EC 2.3.2.-]
* TANK (138385995): TRAF family member-associated NF-kappa-B activator [K12650]
* 138374484: heterogeneous nuclear ribonucleoprotein A1 [K12741]
* 138376018: heterogeneous nuclear ribonucleoprotein A3-like isoform X1 [K12741]
* 138383900: heterogeneous nuclear ribonucleoprotein A1-like [K12741]
* 138390122: heterogeneous nuclear ribonucleoprotein A3-like [K12741]
* HNRNPA1 (138396308): (RefSeq) heterogeneous nuclear ribonucleoprotein A1 isoform X1 [K12741]
* HNRNPA3 (138399162): (RefSeq) heterogeneous nuclear ribonucleoprotein A3 isoform X1 [K12741]
* ALYREF (138391809): (RefSeq) THO complex subunit 4 [K12881]
* NCBP1 (138388429): (RefSeq) nuclear cap-binding protein subunit 1 isoform X1 [K12882]
* SRSF3 (138395409): (RefSeq) serine/arginine-rich splicing factor 3 [K12892]
* SRSF7 (138400270): (RefSeq) serine/arginine-rich splicing factor 7 isoform X1 [K12896]
* FUS (138394276): (RefSeq) RNA-binding protein FUS isoform X1 [K13098]
* HNRNPA2B1 (138377438): (RefSeq) heterogeneous nuclear ribonucleoproteins A2/B1 isoform X1 [K13158]
* MATR3 (138392894): (RefSeq) matrin-3 isoform X1 [K13213]
* NOS1 (138401873): nitric-oxide synthase, brain [K13240; EC 1.14.13.39]
* NOS2 (138391341): nitric-oxide synthase, inducible [K13241; EC 1.14.13.39]
* VCP (138388402): transitional endoplasmic reticulum ATPase [K13525]
* SEC13 (138387042): protein transport protein SEC13 [K14004]
* NXT1 (138400864): NTF2-related export protein 1 [K14285]
* 138381840: nuclear pore complex protein Nup50 [K14295]
* NUP50 (138396669): nuclear pore complex protein Nup50 [K14295]
* NUP153 (138398625): nuclear pore complex protein Nup153 [K14296]
* RAE1 (138401242): mRNA export factor [K14298]
* NUP133 (138393502): nuclear pore complex protein Nup133 [K14300]
* NUP107 (138396310): nuclear pore complex protein Nup107 [K14301]
* NUP160 (138384385): nuclear pore complex protein Nup160 [K14303]
* NUP85 (138391750): nuclear pore complex protein Nup85 [K14304]
* NUP43 (138395109): nuclear pore complex protein Nup43 [K14305]
* NUP62 (138374307): nuclear pore complex protein Nup62 [K14306]
* NUP62CL (138378918): nuclear pore complex protein Nup62 [K14306]
* NUP58 (138382802): nucleoporin p58/p45 [K14307]
* NUP54 (138375130): nuclear pore complex protein Nup54 [K14308]
* NUP93 (138374000): nuclear pore complex protein Nup93 [K14309]
* NUP205 (138377529): nuclear pore complex protein Nup205 [K14310]
* NUP188 (138388520): nuclear pore complex protein Nup188 [K14311]
* NUP155 (138397908): nuclear pore complex protein Nup155 [K14312]
* NUP35 (138384443): nuclear pore complex protein Nup53 [K14313]
* NUP210L (138390811): nuclear pore complex protein Nup210 [K14314]
* 138392982: nuclear pore complex protein Nup210 [K14314]
* NDC1 (138389536): nucleoporin NDC1 [K14315]
* POM121C (138394403): nuclear pore complex protein Nup121 [K14316]
* NUP214 (138388534): nuclear pore complex protein Nup214 [K14317]
* SQSTM1 (138383507): sequestosome 1 [K14381]
* ACTR1A (138376647): centractin [K16575]
* ACTR1B (138400261): centractin [K16575]
* ACTR10 (138380589): actin-related protein 10 [K16576]
* ANXA7 (138376101): annexin A7/11 [K17095]
* ANXA11 (138376455): annexin A7/11 [K17095]
* ATG14 (138380433): beclin 1-associated autophagy-related key regulator [K17889]
* ATG2A (138385357): autophagy-related protein 2 [K17906]
* ATG2B (138396315): autophagy-related protein 2 [K17906]
* WIPI1 (138392207): autophagy-related protein 18 [K17908]
* WIPI2 (138394544): autophagy-related protein 18 [K17908]
* GLE1 (138387609): nucleoporin GLE1 [K18723]
* SPG11 (138392970): spatacsin [K19026]
* ATG101 (138396601): autophagy-related protein 101 [K19730]
* OPTN (138375418): optineurin [K19946]
* SIGMAR1 (138387372): sigma non-opioid intracellular receptor [K20719]
* MCU (138376245): calcium uniporter protein, mitochondrial [K20858]
* NRBF2 (138376116): nuclear receptor-binding factor 2 [K21246]
* ULK1 (138401796): serine/threonine-protein kinase ULK1 [K21357; EC 2.7.11.1]
* CHCHD10 (138401565): coiled-coil-helix-coiled-coil-helix domain-containing protein 10 [K22759]
* FIG4 (138395032): phosphatidylinositol 3,5-bisphosphate 5-phosphatase [K22913; EC 3.1.3.-]
* TARDBP (138390447): TAR DNA-binding protein 43 [K23600]
* C9orf72 (138387344): guanine nucleotide exchange protein C9orf72 [K23609]
* WDR41 (138398339): WD repeat-containing protein 41 [K23610]
* SMCR8 (138391876): guanine nucleotide exchange protein SMCR8 [K23611]
* ATXN2L (138394589): ataxin-2 [K23625]
* ATXN2 (138401742): ataxin-2 [K23625]

The pathway described above: Amyotrophic lateral sclerosis - Eulemur rufifrons (Bennett's brown lemur)
KEGG pathway eruf05014
Class: Human Diseases > Neurodegenerative disease
